Organism: Quercus lobata
Source: MapMan bin assignment (PLAZA 5.0)

UDP-glucose:sterol glucosyltransferase (1):
QL09p044550

MapMan bin: Lipid metabolism > phytosterol biosynthesis > phytosterol glycosylation
Identifier: 5.5.3
Parent bin: Lipid metabolism > phytosterol biosynthesis
Child terms with annotated genes: Lipid metabolism > phytosterol biosynthesis > phytosterol glycosylation > UDP-glucose:sterol glucosyltransferase (1)
